Propanoate degradation in Aeromicrobium flavum

Class: Organic acid metabolism. Proteins placed by automatic annotation (unreviewed entries).

Member: aconitate hydratase (EC 4.2.1.3). Genes: AFL01nite_23600 (A0A512HX61)
  citrate = D-threo-isocitrate [RHEA:10336]
Member: 3-isopropylmalate dehydratase (EC 4.2.1.33). Genes: leuC (AFL01nite_18190, A0A512HVM6)
  (2R,3S)-3-isopropylmalate = (2S)-2-isopropylmalate [RHEA:32287]
